# Lipid metabolism > fatty acid biosynthesis > acetyl-CoA generation > plastidial pyruvate dehydrogenase complex > E1 pyruvate dehydrogenase subcomplex

Organism: Oropetium thomaeum
Source: MapMan bin assignment (PLAZA 5.0)

Lipid metabolism > fatty acid biosynthesis > acetyl-CoA generation > plastidial pyruvate dehydrogenase complex > E1 pyruvate dehydrogenase subcomplex > subunit alpha (1):
Ot_Chr6_g23870

Lipid metabolism > fatty acid biosynthesis > acetyl-CoA generation > plastidial pyruvate dehydrogenase complex > E1 pyruvate dehydrogenase subcomplex > subunit beta (2):
Ot_Chr10_g18258 Ot_Chr4_g08353

Identifier: 5.1.2.2.1
Parent bin: Lipid metabolism > fatty acid biosynthesis > acetyl-CoA generation > plastidial pyruvate dehydrogenase complex
Child terms with annotated genes: Lipid metabolism > fatty acid biosynthesis > acetyl-CoA generation > plastidial pyruvate dehydrogenase complex > E1 pyruvate dehydrogenase subcomplex > subunit alpha (1); Lipid metabolism > fatty acid biosynthesis > acetyl-CoA generation > plastidial pyruvate dehydrogenase complex > E1 pyruvate dehydrogenase subcomplex > subunit beta (2)
